External stimuli response > salinity > SOS (Salt Overly Sensitive) signalling pathway > SOS3-SOS2 signalling
Hordeum vulgare, MapMan bin assignment (PLAZA 5.0)

Identifier: 26.6.1.1
Parent bin: External stimuli response > salinity > SOS (Salt Overly Sensitive) signalling pathway
Child terms with annotated genes: External stimuli response > salinity > SOS (Salt Overly Sensitive) signalling pathway > SOS3-SOS2 signalling > calcium-dependent SOS2 activator (SOS3) (2); External stimuli response > salinity > SOS (Salt Overly Sensitive) signalling pathway > SOS3-SOS2 signalling > protein kinase (SOS2) (2); External stimuli response > salinity > SOS (Salt Overly Sensitive) signalling pathway > SOS3-SOS2 signalling > calcium-dependent regulatory protein (SCaBP8/CBL10) (2)

External stimuli response > salinity > SOS (Salt Overly Sensitive) signalling pathway > SOS3-SOS2 signalling > calcium-dependent SOS2 activator (SOS3) (2):
- Horvu_MOREX_1H01G408200
- Horvu_MOREX_1H01G523100

External stimuli response > salinity > SOS (Salt Overly Sensitive) signalling pathway > SOS3-SOS2 signalling > protein kinase (SOS2) (2):
Horvu_MOREX_3H01G284200, Horvu_MOREX_7H01G528000

External stimuli response > salinity > SOS (Salt Overly Sensitive) signalling pathway > SOS3-SOS2 signalling > calcium-dependent regulatory protein (SCaBP8/CBL10) (2):
- Horvu_MOREX_3H01G057500
- Horvu_MOREX_3H01G398700
